7-cyano-7-deazaguanine biosynthesis in Legionella drancourtii LLAP12

Class: Purine metabolism. Proteins placed by automatic annotation (unreviewed entries).

Member: 6-carboxytetrahydropterin synthase (EC 4.1.2.50). Genes: LDG_5363 (G9EJJ7)
  7,8-dihydroneopterin 3'-triphosphate + H2O = 6-carboxy-5,6,7,8-tetrahydropterin + triphosphate + acetaldehyde + 2 H(+) [RHEA:27966]
Member: 7-carboxy-7-deazaguanine synthase (EC 4.3.99.3). Genes: queE (LDG_6077, G9ELS6)
  6-carboxy-5,6,7,8-tetrahydropterin + H(+) = 7-carboxy-7-carbaguanine + NH4(+) [RHEA:27974]
Member: 7-cyano-7-deazaguanine synthase (EC 6.3.4.20). Genes: queC (LDG_8674, G9ETN9)
  7-carboxy-7-carbaguanine + NH4(+) + 2 ATP = 7-cyano-7-carbaguanine + 2 AMP + 2 diphosphate + 2 H(+) [RHEA:27982]
